A KEGG organism pathway
Organism: Mus pahari (shrew mouse) (Eukaryotes > Animals > Mammals > Rodents)
Derived from the reference map by orthology, which does not show that the pathway is active here.

## Reaction sequence 1 (genes listed for only part of it)
Step 1: 5-Phospho-alpha-D-ribose 1-diphosphate + L-Glutamine => 5-Phosphoribosylamine. 5-Phosphoribosylamine + Diphosphate + L-Glutamate <=> L-Glutamine + 5-Phospho-alpha-D-ribose 1-diphosphate + H2O (R01072, EC 2.4.2.14). Catalysed by amidophosphoribosyltransferase: Ppat (110330595).
Step 2: 5-Phosphoribosylamine => 5'-Phosphoribosylglycinamide. ATP + 5-Phosphoribosylamine + Glycine <=> ADP + Orthophosphate + 5'-Phosphoribosylglycinamide (R04144, EC 6.3.4.13). Catalysed by phosphoribosylamine--glycine ligase / phosphoribosylglycinamide formyltransferase / phosphoribosylformylglycinamidine cyclo-ligase: Gart (110329397).
Step 3: 5'-Phosphoribosylglycinamide => 5'-Phosphoribosyl-N-formylglycinamide. 10-Formyltetrahydrofolate + 5'-Phosphoribosylglycinamide <=> Tetrahydrofolate + 5'-Phosphoribosyl-N-formylglycinamide (R04325, EC 2.1.2.2). Catalysed by phosphoribosylamine--glycine ligase / phosphoribosylglycinamide formyltransferase / phosphoribosylformylglycinamidine cyclo-ligase: Gart.
Step 4: 5'-Phosphoribosyl-N-formylglycinamide => 2-(Formamido)-N1-(5'-phosphoribosyl)acetamidine. ATP + 5'-Phosphoribosyl-N-formylglycinamide + L-Glutamine + H2O <=> ADP + Orthophosphate + 2-(Formamido)-N1-(5'-phosphoribosyl)acetamidine + L-Glutamate (R04463, EC 6.3.5.3). Catalysed by phosphoribosylformylglycinamidine synthase: Pfas (110331482).
Step 5: 2-(Formamido)-N1-(5'-phosphoribosyl)acetamidine => Aminoimidazole ribotide. ATP + 2-(Formamido)-N1-(5'-phosphoribosyl)acetamidine <=> ADP + Orthophosphate + Aminoimidazole ribotide (R04208, EC 6.3.3.1). Catalysed by phosphoribosylamine--glycine ligase / phosphoribosylglycinamide formyltransferase / phosphoribosylformylglycinamidine cyclo-ligase: Gart.
Step 6: Aminoimidazole ribotide => 5-Carboxyamino-1-(5-phospho-D-ribosyl)imidazole. Reaction R07404. No gene is listed for this step.
Step 7: 5-Carboxyamino-1-(5-phospho-D-ribosyl)imidazole <=> 1-(5-Phospho-D-ribosyl)-5-amino-4-imidazolecarboxylate. Reaction R07405. No gene is listed for this step.
  Alternative to steps 6-7: Aminoimidazole ribotide <=> 1-(5-Phospho-D-ribosyl)-5-amino-4-imidazolecarboxylate. 1-(5-Phospho-D-ribosyl)-5-amino-4-imidazolecarboxylate <=> Aminoimidazole ribotide + CO2 (R04209, EC 4.1.1.21). Catalysed by phosphoribosylaminoimidazole carboxylase / phosphoribosylaminoimidazole-succinocarboxamide synthase: Paics (110330578).
Step 8: 1-(5-Phospho-D-ribosyl)-5-amino-4-imidazolecarboxylate <=> 1-(5'-Phosphoribosyl)-5-amino-4-(N-succinocarboxamide)-imidazole. ATP + 1-(5-Phospho-D-ribosyl)-5-amino-4-imidazolecarboxylate + L-Aspartate <=> ADP + Orthophosphate + 1-(5'-Phosphoribosyl)-5-amino-4-(N-succinocarboxamide)-imidazole (R04591, EC 6.3.2.6). Catalysed by phosphoribosylaminoimidazole carboxylase / phosphoribosylaminoimidazole-succinocarboxamide synthase: Paics.
Step 9: 1-(5'-Phosphoribosyl)-5-amino-4-(N-succinocarboxamide)-imidazole <=> 1-(5'-Phosphoribosyl)-5-amino-4-imidazolecarboxamide. 1-(5'-Phosphoribosyl)-5-amino-4-(N-succinocarboxamide)-imidazole <=> Fumarate + 1-(5'-Phosphoribosyl)-5-amino-4-imidazolecarboxamide (R04559, EC 4.3.2.2). Catalysed by adenylosuccinate lyase: Adsl (110334688).
Step 10: 1-(5'-Phosphoribosyl)-5-amino-4-imidazolecarboxamide => 1-(5'-Phosphoribosyl)-5-formamido-4-imidazolecarboxamide. 10-Formyltetrahydrofolate + 1-(5'-Phosphoribosyl)-5-amino-4-imidazolecarboxamide <=> Tetrahydrofolate + 1-(5'-Phosphoribosyl)-5-formamido-4-imidazolecarboxamide (R04560, EC 2.1.2.3). Catalysed by phosphoribosylaminoimidazolecarboxamide formyltransferase / IMP cyclohydrolase: Atic (110321552).
Step 11: 1-(5'-Phosphoribosyl)-5-formamido-4-imidazolecarboxamide <=> IMP. IMP + H2O <=> 1-(5'-Phosphoribosyl)-5-formamido-4-imidazolecarboxamide (R01127, EC 3.5.4.10). Catalysed by phosphoribosylaminoimidazolecarboxamide formyltransferase / IMP cyclohydrolase: Atic.

## Reaction sequence 2
Step 1: AMP => IMP. AMP + H2O <=> IMP + Ammonia (R00181, EC 3.5.4.6). Catalysed by AMP deaminase: Ampd3 (110317224), Ampd2 (110319883), Ampd1 (110320331).
Step 2: IMP => Inosine. IMP + H2O <=> Inosine + Orthophosphate (R01126, EC 3.1.3.5). Catalysed by 5'-nucleotidase: Nt5c1a (110323494), 110328789, Nt5m (110331628), 110324394, Nt5c2 (110318801), Nt5c (110332192); 5'-nucleotidase: Nt5e (110328204).
Step 3: From the substrate of step 1: AMP => Adenosine. AMP + H2O <=> Adenosine + Orthophosphate (R00183, EC 3.1.3.5). Catalysed by 5'-nucleotidase: Nt5c1a, 110328789, Nt5m, 110324394, Nt5c2, Nt5c; 5'-nucleotidase: Nt5e.
Step 4: Adenosine => Inosine. Adenosine + H2O <=> Inosine + Ammonia (R01560, EC 3.5.4.4). Catalysed by adenosine deaminase: Ada (110318945); purine-nucleoside/S-methyl-5'-thioadenosine phosphorylase / adenosine deaminase: Lacc1 (110325931).
Step 5: Inosine <=> Hypoxanthine. Inosine + Orthophosphate <=> Hypoxanthine + alpha-D-Ribose 1-phosphate (R01863, EC 2.4.2.1). Catalysed by purine-nucleoside phosphorylase: Pnp (110325500); purine-nucleoside/S-methyl-5'-thioadenosine phosphorylase / adenosine deaminase: Lacc1.
Step 6: Hypoxanthine => Xanthine. Hypoxanthine + NAD+ + H2O <=> Xanthine + NADH + H+ (R01768, EC 1.17.1.4). Catalysed by xanthine dehydrogenase/oxidase: Xdh (110335495). Alternatively: Hypoxanthine + Oxygen + H2O <=> Xanthine + Hydrogen peroxide (R01769, EC 1.17.3.2). Catalysed by xanthine dehydrogenase/oxidase: Xdh.
Step 7: Xanthine => Urate. Xanthine + NAD+ + H2O <=> Urate + NADH + H+ (R02103, EC 1.17.1.4). Catalysed by xanthine dehydrogenase/oxidase: Xdh. Alternatively: Xanthine + H2O + Oxygen <=> Urate + Hydrogen peroxide (R02107, EC 1.17.3.2). Catalysed by xanthine dehydrogenase/oxidase: Xdh.

## Reaction sequence 3
Step 1: IMP => N6-(1,2-Dicarboxyethyl)-AMP. GTP + IMP + L-Aspartate <=> GDP + Orthophosphate + N6-(1,2-Dicarboxyethyl)-AMP (R01135, EC 6.3.4.4). Catalysed by adenylosuccinate synthase: Adss2 (110321725), Adss1 (110324351).
Step 2: N6-(1,2-Dicarboxyethyl)-AMP => AMP. N6-(1,2-Dicarboxyethyl)-AMP <=> Fumarate + AMP (R01083, EC 4.3.2.2). Catalysed by adenylosuccinate lyase: Adsl.
Step 3: AMP <=> ADP. ATP + AMP <=> 2 ADP (R00127, EC 2.7.4.3). Catalysed by adenylate kinase: Ak2 (110323215), Ak4 (110323081), 110335474, Ak7 (110324856), Ak1 (110318769), Ak8 (110319182), Ak5 (110320440); adenylate kinase: Ak6 (110328836); adenylate/nucleoside-diphosphate kinase: Ak9 (110326724). Alternatively: Nucleoside triphosphate + AMP <=> NDP + ADP (R00333, EC 2.7.4.10). Catalysed by nucleoside-triphosphate--adenylate kinase: Ak3 (110318595).
Step 4: ADP <=> ATP. ATP + NDP <=> ADP + Nucleoside triphosphate (R00331, EC 2.7.4.6). Catalysed by nucleoside-diphosphate kinase: Nme7 (110321496), 110331266, Nme6 (110328147), Nme4 (110338177), 110325635, Nme3 (110338000), 110329056; adenylate/nucleoside-diphosphate kinase: Ak9.

## Reaction sequence 4
Step 1: IMP => Xanthosine 5'-phosphate. IMP + NAD+ + H2O <=> Xanthosine 5'-phosphate + NADH + H+ (R01130, EC 1.1.1.205). Catalysed by IMP dehydrogenase: Impdh1 (110315933), Impdh2 (110327179).
Step 2: Xanthosine 5'-phosphate => GMP. ATP + Xanthosine 5'-phosphate + Ammonia <=> AMP + Diphosphate + GMP (R01230, EC 6.3.5.2). Catalysed by GMP synthase (glutamine-hydrolysing): Gmps (110319843). Alternatively: ATP + Xanthosine 5'-phosphate + L-Glutamine + H2O <=> AMP + Diphosphate + GMP + L-Glutamate (R01231, EC 6.3.5.2). Catalysed by GMP synthase (glutamine-hydrolysing): Gmps.
Step 3: GMP <=> GDP. ATP + GMP <=> ADP + GDP (R00332, EC 2.7.4.8). Catalysed by guanylate kinase: Guk1 (110331305).
Step 4: GDP <=> GTP. ATP + GDP <=> ADP + GTP (R00330, EC 2.7.4.6). Catalysed by nucleoside-diphosphate kinase: Nme7, 110331266, Nme6, Nme4, 110325635, Nme3, 110329056; adenylate/nucleoside-diphosphate kinase: Ak9.

## Reaction sequence 5
Step 1: GMP => Guanosine. GMP + H2O <=> Guanosine + Orthophosphate (R01227, EC 3.1.3.5). Catalysed by 5'-nucleotidase: Nt5c1a, 110328789, Nt5m, 110324394, Nt5c2, Nt5c; 5'-nucleotidase: Nt5e.
Step 2: Guanosine <=> Guanine. Guanosine + Orthophosphate <=> Guanine + alpha-D-Ribose 1-phosphate (R02147, EC 2.4.2.1). Catalysed by purine-nucleoside phosphorylase: Pnp; purine-nucleoside/S-methyl-5'-thioadenosine phosphorylase / adenosine deaminase: Lacc1.
Step 3: Guanine => Xanthine. Guanine + H2O <=> Xanthine + Ammonia (R01676, EC 3.5.4.3). Catalysed by guanine deaminase: Gda (110324611).
Step 4: Xanthine => Urate. Reaction R02103 (Xdh), as in step 7 of reaction sequence 2. Alternatively: Reaction R02107 (Xdh), as in step 7 of reaction sequence 2.

## Reaction sequence 6
Step 1: ADP => dADP. dADP + Thioredoxin disulfide + H2O <=> Thioredoxin + ADP (R02017, EC 1.17.4.1). Catalysed by ribonucleoside-diphosphate reductase subunit M1: Rrm1 (110332415); ribonucleoside-diphosphate reductase subunit M2: Rrm2 (110324512), Rrm2b (110334944).
Step 2: dADP <=> dATP. ATP + dADP <=> ADP + dATP (R01137, EC 2.7.4.6). Catalysed by nucleoside-diphosphate kinase: Nme7, 110331266, Nme6, Nme4, 110325635, Nme3, 110329056; adenylate/nucleoside-diphosphate kinase: Ak9.
Step 3: New starting compound: GDP => dGDP. dGDP + Thioredoxin disulfide + H2O <=> GDP + Thioredoxin (R02019, EC 1.17.4.1). Catalysed by ribonucleoside-diphosphate reductase subunit M1: Rrm1; ribonucleoside-diphosphate reductase subunit M2: Rrm2, Rrm2b.
Step 4: dGDP <=> dGTP. ATP + dGDP <=> ADP + dGTP (R01857, EC 2.7.4.6). Catalysed by nucleoside-diphosphate kinase: Nme7, 110331266, Nme6, Nme4, 110325635, Nme3, 110329056; adenylate/nucleoside-diphosphate kinase: Ak9.
Step 5: New starting compound: CDP => dCDP. dCDP + Thioredoxin disulfide + H2O <=> Thioredoxin + CDP (R02024, EC 1.17.4.1). Catalysed by ribonucleoside-diphosphate reductase subunit M1: Rrm1; ribonucleoside-diphosphate reductase subunit M2: Rrm2, Rrm2b.
Step 6: dCDP => dCTP. ATP + dCDP <=> ADP + dCTP (R02326, EC 2.7.4.6). Catalysed by nucleoside-diphosphate kinase: Nme7, 110331266, Nme6, Nme4, 110325635, Nme3, 110329056; adenylate/nucleoside-diphosphate kinase: Ak9.
Step 7: New starting compound: UDP => dUDP. dUDP + Thioredoxin disulfide + H2O <=> Thioredoxin + UDP (R02018, EC 1.17.4.1). Catalysed by ribonucleoside-diphosphate reductase subunit M1: Rrm1; ribonucleoside-diphosphate reductase subunit M2: Rrm2, Rrm2b.
Step 8: dUDP => dUTP. ATP + dUDP <=> ADP + dUTP (R02331, EC 2.7.4.6). Catalysed by nucleoside-diphosphate kinase: Nme7, 110331266, Nme6, Nme4, 110325635, Nme3, 110329056; adenylate/nucleoside-diphosphate kinase: Ak9.

## Reaction sequence 7 (genes listed for only part of it)
Step 1: Xanthine => Urate. Reaction R02103 (Xdh), as in step 7 of reaction sequence 2. Alternatively: Reaction R02107 (Xdh), as in step 7 of reaction sequence 2.
Step 2: Urate => 5-Hydroxyisourate. Urate + Oxygen + H2O <=> 5-Hydroxyisourate + Hydrogen peroxide (R02106, EC 1.7.3.3). Catalysed by urate oxidase: 110320533.
Step 3: 5-Hydroxyisourate => 5-Hydroxy-2-oxo-4-ureido-2,5-dihydro-1H-imidazole-5-carboxylate. 5-Hydroxyisourate + H2O <=> 5-Hydroxy-2-oxo-4-ureido-2,5-dihydro-1H-imidazole-5-carboxylate (R06601, EC 3.5.2.17). Catalysed by 5-hydroxyisourate hydrolase: 110335631.
Step 4: 5-Hydroxy-2-oxo-4-ureido-2,5-dihydro-1H-imidazole-5-carboxylate => (S)-Allantoin. 5-Hydroxy-2-oxo-4-ureido-2,5-dihydro-1H-imidazole-5-carboxylate <=> (S)-Allantoin + CO2 (R06604, EC 4.1.1.97). Catalysed by 2-oxo-4-hydroxy-4-carboxy-5-ureidoimidazoline decarboxylase: Urad (110313218).
Step 5: (S)-Allantoin <=> Allantoate. Reaction R02425. No gene is listed for this step.
Step 6: Allantoate <=> Urea. Allantoate + H2O <=> (S)-Ureidoglycolate + Urea (R02422, EC 3.5.3.4). Catalysed by allantoicase: Allc (110324913).

## Further reactions
  D-Ribose 5-phosphate => 5-Phospho-alpha-D-ribose 1-diphosphate. ATP + D-Ribose 5-phosphate <=> AMP + 5-Phospho-alpha-D-ribose 1-diphosphate (R01049, EC 2.7.6.1). Catalysed by ribose-phosphate pyrophosphokinase: Prps2 (110313367), Prps1 (110313407), Prps1l1 (110324698).
  1-(5'-Phosphoribosyl)-5-amino-4-imidazolecarboxamide <=> 5-Amino-4-imidazolecarboxyamide. 1-(5'-Phosphoribosyl)-5-amino-4-imidazolecarboxamide + Diphosphate <=> 5-Amino-4-imidazolecarboxyamide + 5-Phospho-alpha-D-ribose 1-diphosphate (R04378, EC 2.4.2.7). Catalysed by adenine phosphoribosyltransferase: Aprt (110337592).
  Hypoxanthine => IMP. IMP + Diphosphate <=> Hypoxanthine + 5-Phospho-alpha-D-ribose 1-diphosphate (R01132, EC 2.4.2.8). Catalysed by hypoxanthine phosphoribosyltransferase: Hprt1 (110313454).
  Adenine <=> Deoxyadenosine. Deoxyadenosine + Orthophosphate <=> Adenine + 2-Deoxy-D-ribose 1-phosphate (R02557, EC 2.4.2.1). Catalysed by purine-nucleoside phosphorylase: Pnp.
  Deoxyadenosine => dAMP. ATP + Deoxyadenosine <=> ADP + dAMP (R02089, EC 2.7.1.76). Catalysed by deoxycitidine/deoxyadenosine/deoxyguanosine kinase: Dck (110330622).
  dAMP <=> dADP. ATP + dAMP <=> ADP + dADP (R01547, EC 2.7.4.3). Catalysed by adenylate kinase: Ak2, Ak4, 110335474, Ak7, Ak1, Ak8, Ak5; adenylate kinase: Ak6; adenylate/nucleoside-diphosphate kinase: Ak9.
  dAMP <=> Deoxyadenosine. dAMP + H2O <=> Deoxyadenosine + Orthophosphate (R02088, EC 3.1.3.5, 3.1.3.89). Catalysed by 5'-nucleotidase: Nt5c1a, 110328789, Nt5m, 110324394, Nt5c2, Nt5c; 5'-deoxynucleotidase: Hddc2 (110338253); 5'-nucleotidase: Nt5e.
  Deoxyadenosine => Deoxyinosine. Deoxyadenosine + H2O <=> Deoxyinosine + Ammonia (R02556, EC 3.5.4.4). Catalysed by adenosine deaminase: Ada.
  Deoxyinosine <=> Hypoxanthine. Deoxyinosine + Orthophosphate <=> Hypoxanthine + 2-Deoxy-D-ribose 1-phosphate (R02748, EC 2.4.2.1). Catalysed by purine-nucleoside phosphorylase: Pnp.
  Adenine => 8-Hydroxyadenine. Adenine + NAD+ + H2O <=> 8-Hydroxyadenine + NADH + H+ (R12987, EC 1.17.1.4). Catalysed by xanthine dehydrogenase/oxidase: Xdh.
  8-Hydroxyadenine => 2,8-Dihydroxyadenine. 8-Hydroxyadenine + NAD+ + H2O <=> 2,8-Dihydroxyadenine + NADH + H+ (R12988, EC 1.17.1.4). Catalysed by xanthine dehydrogenase/oxidase: Xdh.
  8-Hydroxyadenine => 2,8-Dihydroxyadenine. 8-Hydroxyadenine + H2O + Oxygen <=> 2,8-Dihydroxyadenine + Hydrogen peroxide (R12990, EC 1.17.3.2). Catalysed by xanthine dehydrogenase/oxidase: Xdh.
  Adenine => 8-Hydroxyadenine. Adenine + H2O + Oxygen <=> 8-Hydroxyadenine + Hydrogen peroxide (R12989, EC 1.17.3.2). Catalysed by xanthine dehydrogenase/oxidase: Xdh.
  AMP <=> Adenine. AMP + Diphosphate <=> Adenine + 5-Phospho-alpha-D-ribose 1-diphosphate (R00190, EC 2.4.2.7). Catalysed by adenine phosphoribosyltransferase: Aprt.
  Adenosine <=> AMP. ATP + Adenosine <=> ADP + AMP (R00185, EC 2.7.1.20). Catalysed by adenosine kinase: Adk (110325275).
  Adenosine <=> Adenine. Adenosine + Orthophosphate <=> Adenine + alpha-D-Ribose 1-phosphate (R01561, EC 2.4.2.1). Catalysed by purine-nucleoside phosphorylase: Pnp; purine-nucleoside/S-methyl-5'-thioadenosine phosphorylase / adenosine deaminase: Lacc1.
  Xanthine => Xanthosine 5'-phosphate. Xanthosine 5'-phosphate + Diphosphate <=> Xanthine + 5-Phospho-alpha-D-ribose 1-diphosphate (R02142, EC 2.4.2.8). Catalysed by hypoxanthine phosphoribosyltransferase: Hprt1.
  Xanthosine 5'-phosphate => Xanthosine. Xanthosine 5'-phosphate + H2O <=> Xanthosine + Orthophosphate (R02719, EC 3.1.3.5). Catalysed by 5'-nucleotidase: Nt5c1a, 110328789, Nt5m, 110324394, Nt5c2, Nt5c; 5'-nucleotidase: Nt5e.
  Xanthosine <=> Xanthine. Xanthosine + Orthophosphate <=> Xanthine + alpha-D-Ribose 1-phosphate (R02297, EC 2.4.2.1). Catalysed by purine-nucleoside phosphorylase: Pnp.
  ADP => AMP. ADP + H2O <=> AMP + Orthophosphate (R00122, EC 3.6.1.5). Catalysed by apyrase: Entpd8 (110319482), Entpd1 (110326188), Entpd3 (110328569).
  P1,P4-Bis(5'-adenosyl)tetraphosphate => ATP. P1,P4-Bis(5'-adenosyl)tetraphosphate + H2O <=> ATP + AMP (R00184, EC 3.6.1.17). Catalysed by bis(5'-nucleosidyl)-tetraphosphatase: Nudt2 (110338907).
  ATP => ADP. ATP + H2O <=> ADP + Orthophosphate (R00086, EC 3.6.1.15, 3.6.1.5, 3.6.1.-). Catalysed by adenosinetriphosphatase: Entpd2 (110319127); apyrase: Entpd8, Entpd1, Entpd3; nucleoside-triphosphatase: Ntpcr (110337707).
  ATP => AMP. ATP + H2O <=> AMP + Diphosphate (R00087, EC 3.6.1.9). Catalysed by ectonucleotide pyrophosphatase/phosphodiesterase family member 1/3: Enpp3 (110337984), Enpp1 (110338036).
  ATP => 3',5'-Cyclic AMP. ATP <=> 3',5'-Cyclic AMP + Diphosphate (R00089, EC 4.6.1.1). Catalysed by adenylate cyclase 1: Adcy1 (110330584); adenylate cyclase 2: Adcy2 (110328764); adenylate cyclase 3: Adcy3 (110324646); adenylate cyclase 4: Adcy4 (110325439); adenylate cyclase 5: Adcy5 (110329393); adenylate cyclase 6: Adcy6 (110334500); adenylate cyclase 7: Adcy7 (110337453); adenylate cyclase 8: Adcy8 (110334612); adenylate cyclase 9: Adcy9 (110329624); adenylate cyclase 10: Adcy10 (110321722).
  3',5'-Cyclic AMP => AMP. 3',5'-Cyclic AMP + H2O <=> AMP (R00191, EC 3.1.4.17, 3.1.4.53). Catalysed by cAMP-specific phosphodiesterase 4: Pde4b (110322756), Pde4a (110328717), Pde4c (110336418), Pde4d (110328970); cGMP-inhibited 3',5'-cyclic phosphodiesterase B: Pde3b (110320990); dual 3',5'-cyclic-AMP and -GMP phosphodiesterase 11: Pde11a (110317785); calcium/calmodulin-dependent 3',5'-cyclic nucleotide phosphodiesterase: Pde1c (110317395), Pde1a (110317705), Pde1b (110334502); cGMP-dependent 3',5'-cyclic phosphodiesterase: Pde2a (110320144); high affinity cAMP-specific 3',5'-cyclic phosphodiesterase 7: Pde7a (110320154), Pde7b (110337910); high affinity cAMP-specific and IBMX-insensitive 3',5'-cyclic phosphodiesterase 8: Pde8b (110329132), Pde8a (110318244); cAMP and cAMP-inhibited cGMP 3',5'-cyclic phosphodiesterase 10: Pde10a (110337875); cGMP-inhibited 3',5'-cyclic phosphodiesterase A: Pde3a (110316238).
  GMP => IMP. IMP + Ammonia + NADP+ <=> GMP + NADPH + H+ (R01134, EC 1.7.1.7). Catalysed by GMP reductase: Gmpr (110333806), Gmpr2 (110325202).
  Guanine => GMP. GMP + Diphosphate <=> Guanine + 5-Phospho-alpha-D-ribose 1-diphosphate (R01229, EC 2.4.2.8). Catalysed by hypoxanthine phosphoribosyltransferase: Hprt1.
  GDP => GMP. GDP + H2O <=> GMP + Orthophosphate (R00328, EC 3.6.1.5, 3.6.1.6). Catalysed by apyrase: Entpd8, Entpd1, Entpd3; ectonucleoside triphosphate diphosphohydrolase 5/6: Entpd6 (110318176), Entpd5 (110324875); soluble calcium-activated nucleotidase 1: Cant1 (110331475); ectonucleoside triphosphate diphosphohydrolase 4: Entpd4 (110325109).
  dGTP => dGMP. dGTP + H2O <=> dGMP + Diphosphate (R01855, EC 3.6.1.-). Catalysed by XTP/dITP diphosphohydrolase: Itpa (110318848).
  dGMP <=> Deoxyguanosine. dGMP + H2O <=> Deoxyguanosine + Orthophosphate (R01968, EC 3.1.3.5, 3.1.3.89). Catalysed by 5'-nucleotidase: Nt5c1a, 110328789, Nt5m, 110324394, Nt5c2, Nt5c; 5'-deoxynucleotidase: Hddc2; 5'-nucleotidase: Nt5e.
  Deoxyguanosine <=> dGMP. ATP + Deoxyguanosine <=> ADP + dGMP (R01967, EC 2.7.1.113). Catalysed by deoxycitidine/deoxyadenosine/deoxyguanosine kinase: Dck; deoxyguanosine kinase: Dguok (110316470).
  dGMP <=> dGDP. ATP + dGMP <=> ADP + dGDP (R02090, EC 2.7.4.8). Catalysed by guanylate kinase: Guk1.
  N6-Succino-2-amino-2'-deoxyadenylate => dZMP. N6-Succino-2-amino-2'-deoxyadenylate <=> dZMP + Fumarate (R12851, EC 4.3.2.2). Catalysed by adenylosuccinate lyase: Adsl.
  dZMP => dZDP. dZMP + ATP <=> dZDP + ADP (R12852, EC 2.7.4.8). Catalysed by guanylate kinase: Guk1.
  dZDP => dZTP. dZDP + ATP <=> dZTP + ADP (R12853, EC 2.7.4.6). Catalysed by nucleoside-diphosphate kinase: Nme7, 110331266, Nme6, Nme4, 110325635, Nme3, 110329056.
  Deoxyguanosine <=> Guanine. Deoxyguanosine + Orthophosphate <=> Guanine + 2-Deoxy-D-ribose 1-phosphate (R01969, EC 2.4.2.1). Catalysed by purine-nucleoside phosphorylase: Pnp.
  GTP => GDP. GTP + H2O <=> GDP + Orthophosphate (R00335, EC 3.6.1.5). Catalysed by apyrase: Entpd8, Entpd1, Entpd3.
  GTP => GMP. GTP + H2O <=> GMP + Diphosphate (R00426, EC 3.6.1.9). Catalysed by ectonucleotide pyrophosphatase/phosphodiesterase family member 1/3: Enpp3, Enpp1.
  Guanosine 3'-diphosphate 5'-triphosphate <=> Guanosine 3',5'-bis(diphosphate). Guanosine 3'-diphosphate 5'-triphosphate + H2O <=> Guanosine 3',5'-bis(diphosphate) + Orthophosphate (R03409, EC 3.6.1.11). Catalysed by exopolyphosphatase: Prune1 (110320139).
  Guanosine 3',5'-bis(diphosphate) <=> GDP. Guanosine 3',5'-bis(diphosphate) + H2O <=> GDP + Diphosphate (R00336, EC 3.1.7.2). Catalysed by guanosine-3',5'-bis(diphosphate) 3'-pyrophosphohydrolase: Hddc3 (110333176).
  GTP => 3',5'-Cyclic GMP. GTP <=> 3',5'-Cyclic GMP + Diphosphate (R00434, EC 4.6.1.1, 4.6.1.2). Catalysed by adenylate cyclase 1: Adcy1; adenylate cyclase 2: Adcy2; adenylate cyclase 3: Adcy3; adenylate cyclase 4: Adcy4; adenylate cyclase 5: Adcy5; adenylate cyclase 6: Adcy6; adenylate cyclase 7: Adcy7; adenylate cyclase 8: Adcy8; adenylate cyclase 9: Adcy9; adenylate cyclase 10: Adcy10; guanylate cyclase soluble subunit alpha: Gucy1a2 (110327749), Gucy1a1 (110320296); guanylate cyclase soluble subunit beta: Gucy1b1 (110320110), 110325783; heat-stable enterotoxin receptor: Gucy2c (110316487); guanylate cyclase 2D/E: 110330114, Gucy2d (110332384); guanylate cyclase 2F: Gucy2f (110313863); atrial natriuretic peptide receptor 1: Npr1 (110320830); atrial natriuretic peptide receptor 2: Npr2 (110338739); guanylate cyclase 2G: 110334709.
  3',5'-Cyclic GMP => GMP. 3',5'-Cyclic GMP + H2O <=> GMP (R01234, EC 3.1.4.17, 3.1.4.35). Catalysed by rod cGMP-specific 3',5'-cyclic phosphodiesterase subunit alpha: Pde6a (110333044); cGMP-inhibited 3',5'-cyclic phosphodiesterase B: Pde3b; dual 3',5'-cyclic-AMP and -GMP phosphodiesterase 11: Pde11a; calcium/calmodulin-dependent 3',5'-cyclic nucleotide phosphodiesterase: Pde1c, Pde1a, Pde1b; rod cGMP-specific 3',5'-cyclic phosphodiesterase subunit beta: Pde6b (110330245); cone cGMP-specific 3',5'-cyclic phosphodiesterase subunit alpha': Pde6c (110325063); retinal rod rhodopsin-sensitive cGMP 3',5'-cyclic phosphodiesterase subunit delta: Pde6d (110321820); retinal rod rhodopsin-sensitive cGMP 3',5'-cyclic phosphodiesterase subunit gamma: Pde6g (110332472); retinal cone rhodopsin-sensitive cGMP 3',5'-cyclic phosphodiesterase subunit gamma: Pde6h (110317179); high affinity cGMP-specific 3',5'-cyclic phosphodiesterase 9: Pde9a (110338338); cGMP-specific 3',5'-cyclic phosphodiesterase: Pde5a (110319823); cGMP-dependent 3',5'-cyclic phosphodiesterase: Pde2a; cAMP and cAMP-inhibited cGMP 3',5'-cyclic phosphodiesterase 10: Pde10a; cGMP-inhibited 3',5'-cyclic phosphodiesterase A: Pde3a.
  GTP => P1,P4-Bis(5'-guanosyl) tetraphosphate. P1,P4-Bis(5'-guanosyl) tetraphosphate + H2O <=> GTP + GMP (R01232, EC 3.6.1.17). Catalysed by bis(5'-nucleosidyl)-tetraphosphatase: Nudt2.
  P1,P3-Bis(5'-adenosyl) triphosphate => ADP. P1,P3-Bis(5'-adenosyl) triphosphate + H2O <=> ADP + AMP (R00187, EC 3.6.1.29). Catalysed by bis(5'-adenosyl)-triphosphatase: Fhit (110325606); ectonucleotide pyrophosphatase/phosphodiesterase family member 4: Enpp4 (110335895).
  ITP => IDP. ITP + H2O <=> IDP + Orthophosphate (R00719, EC 3.6.1.5). Catalysed by apyrase: Entpd8, Entpd1, Entpd3.
  IDP <=> ITP. ATP + IDP <=> ADP + ITP (R00722, EC 2.7.4.6). Catalysed by nucleoside-diphosphate kinase: Nme7, 110331266, Nme6, Nme4, 110325635, Nme3, 110329056; adenylate/nucleoside-diphosphate kinase: Ak9.
  ITP => IMP. ITP + H2O <=> IMP + Diphosphate (R00720, EC 3.6.1.66). Catalysed by XTP/dITP diphosphohydrolase: Itpa.
  IDP => IMP. IDP + H2O <=> IMP + Orthophosphate (R00961, EC 3.6.1.5, 3.6.1.6, 3.6.1.64). Catalysed by apyrase: Entpd8, Entpd1, Entpd3; ectonucleoside triphosphate diphosphohydrolase 5/6: Entpd6, Entpd5; soluble calcium-activated nucleotidase 1: Cant1; ectonucleoside triphosphate diphosphohydrolase 4: Entpd4; U8 snoRNA-decapping enzyme: Nudt16 (110328254), 110328480.
  ADP-ribose => D-Ribose 5-phosphate. ADP-ribose + H2O <=> AMP + D-Ribose 5-phosphate (R01054, EC 3.6.1.13, 3.6.1.53). Catalysed by manganese-dependent ADP-ribose/CDP-alcohol diphosphatase: Adprm (110332174); ADP-ribose diphosphatase / 8-oxo-dGDP phosphatase / ADP-D-ribose pyrophosphorylase: Nudt5 (110333951); ADP-ribose diphosphatase: Nudt9 (110330582).
  alpha-D-Ribose 1-phosphate <=> D-Ribose 5-phosphate (R01057, EC 5.4.2.2, 5.4.2.7). Catalysed by phosphoglucomutase: Pgm1 (110322932); phosphoglucomutase / phosphopentomutase: Pgm2 (110330516).
  P1,P4-Bis(5'-xanthosyl) tetraphosphate => XTP. P1,P4-Bis(5'-xanthosyl) tetraphosphate + H2O <=> XTP + Xanthosine 5'-phosphate (R02805, EC 3.6.1.17). Catalysed by bis(5'-nucleosidyl)-tetraphosphatase: Nudt2.
  XTP => Xanthosine 5'-phosphate. XTP + H2O <=> Xanthosine 5'-phosphate + Diphosphate (R02720, EC 3.6.1.66). Catalysed by XTP/dITP diphosphohydrolase: Itpa.
  dIDP <=> dITP. ATP + dIDP <=> ADP + dITP (R03530, EC 2.7.4.6). Catalysed by nucleoside-diphosphate kinase: Nme7, 110331266, Nme6, Nme4, 110325635, Nme3, 110329056; adenylate/nucleoside-diphosphate kinase: Ak9.
  dITP => 2'-Deoxyinosine 5'-phosphate. dITP + H2O <=> 2'-Deoxyinosine 5'-phosphate + Diphosphate (R03531, EC 3.6.1.66). Catalysed by XTP/dITP diphosphohydrolase: Itpa.
  dIDP => 2'-Deoxyinosine 5'-phosphate. dIDP + H2O <=> 2'-Deoxyinosine 5'-phosphate + Orthophosphate (R10235, EC 3.6.1.64). Catalysed by U8 snoRNA-decapping enzyme: Nudt16, 110328480.
  Sulfate => Adenylyl sulfate. ATP + Sulfate <=> Diphosphate + Adenylyl sulfate (R00529, EC 2.7.7.4). Catalysed by 3'-phosphoadenosine 5'-phosphosulfate synthase: Papss2 (110317841), Papss1 (110319727).
  Adenylyl sulfate => 3'-Phosphoadenylyl sulfate. ATP + Adenylyl sulfate <=> ADP + 3'-Phosphoadenylyl sulfate (R00509, EC 2.7.1.25). Catalysed by 3'-phosphoadenosine 5'-phosphosulfate synthase: Papss2, Papss1.

The pathway described above: Purine metabolism - Mus pahari (shrew mouse)
KEGG pathway mpah00230
Class: Metabolism > Nucleotide metabolism

## Modules complete in this genome
  De novo purine biosynthesis, PRPP + glutamine => IMP (M00048)
  Adenine ribonucleotide biosynthesis, IMP => ADP,ATP (M00049)
  Guanine ribonucleotide biosynthesis, IMP => GDP,GTP (M00050)
  Deoxyribonucleotide biosynthesis, ADP/GDP/CDP/UDP => dATP/dGTP/dCTP/dUTP (M00053)
  PRPP biosynthesis, ribose-5P => PRPP (M00005)
  Guanine ribonucleotide degradation, GMP => Urate (M00959)
  Adenine ribonucleotide degradation, AMP => Urate (M00958)
